# Aliivibrio fischeri H905

Carbohydrate-active enzymes of this genome, by CAZy family (locus or protein name [GenBank protein]).
Taxonomy ID: 668
Lineage: cellular organisms; Bacteria; Pseudomonadati; Pseudomonadota; Gammaproteobacteria; Vibrionales; Vibrionaceae; Aliivibrio
Glycoside Hydrolases (GH) in 39 proteins; GlycosylTransferases (GT) in 33 proteins; Polysaccharide Lyases (PL) in 1 proteins; Carbohydrate Esterases (CE) in 4 proteins; Auxiliary Activitys (AA) in 2 proteins; Carbohydrate-Binding Modules (CBM) in 15 proteins

GH1 (1): AAFX60_003245 [XDF78213.1]
GH2 (2): AAFX60_014615 [XDF79655.1]; AAFX60_015830 (EbgA) [XDF79872.1]
GH3 (2): AAFX60_007230 [XDF76592.1]; AAFX60_016605 (NagZ) [XDF80005.1]
GH8 (1): AAFX60_018890 (BcsZ) [XDF79227.1]
GH9 (1): AAFX60_011650 [XDF77321.1]
GH13 (3): AAFX60_000090 [XDF77685.1]; AAFX60_017910 [XDF79055.1]; AAFX60_006075 [XDF78690.1]
GH16 (1): AAFX60_019860 [XDF79394.1]
GH18+CBM5 (1): AAFX60_008935 [XDF76877.1]
GH19 (1): AAFX60_006640 [XDF78786.1]
GH20 (2): AAFX60_019770 [XDF79379.1]; AAFX60_011660 [XDF78939.1]
GH23 (5): AAFX60_015545 [XDF79822.1]; AAFX60_002150 (MltC) [XDF78025.1]; AAFX60_003480 (MltF) [XDF78258.1]; AAFX60_002980 [XDF78168.1]; AAFX60_007160 (fragment) [XDF76578.1]
GH23+CBM50+CBM50+CBM50 (1): AAFX60_010780 [XDF77184.1]
GH36 (1): AAFX60_015620 [XDF79835.1]
GH63 (1): AAFX60_015785 (YgjK) [XDF79863.1]
GH73 (2): AAFX60_005905 (fragment) [XDF78658.1]; AAFX60_010410 (FlgJ) [XDF77121.1]
GH94 (1): AAFX60_011665 [XDF78940.1]
GH102 (1): AAFX60_003150 (MltA) [XDF78195.1]
GH103 (1): AAFX60_009550 [XDF76971.1]
GH105 (1): AAFX60_019700 [XDF79367.1]
GH133 (1): AAFX60_011155 [XDF77242.1]
GH154 (1): AAFX60_019670 [XDF79362.1]
GHnc (4): AAFX60_007080 [XDF78861.1]; AAFX60_002910 [XDF78154.1]; AAFX60_009735 (MltG) [XDF77007.1]; AAFX60_003950 [XDF78346.1]
GT2 (12): AAFX60_016480 [XDF79981.1]; AAFX60_000675 [XDF77783.1]; AAFX60_000800 [XDF77806.1]; AAFX60_019930 [XDF79404.1]; AAFX60_018900 (BcsA) [XDF79229.1]; AAFX60_007540 [XDF76644.1]; AAFX60_000670 [XDF77782.1]; AAFX60_019980 [XDF79411.1]; AAFX60_004575 [XDF78433.1]; AAFX60_020100 [XDF79434.1]; AAFX60_001725 [XDF77956.1]; AAFX60_016545 [XDF79993.1]
GT4 (6): AAFX60_000830 [XDF77812.1]; AAFX60_001720 [XDF77955.1]; AAFX60_020095 [XDF79433.1]; AAFX60_020065 [XDF79427.1]; AAFX60_020060 (fragment) [XDF80168.1]; AAFX60_020055 (fragment) [XDF79426.1]
GT5 (1): AAFX60_018280 (GlgA) [XDF79119.1]
GT9 (2): AAFX60_000705 (WaaF) [XDF77789.1]; AAFX60_000680 [XDF77784.1]
GT19 (1): AAFX60_010825 (LpxB) [XDF77191.1]
GT25 (1): AAFX60_000710 [XDF77790.1]
GT28 (1): AAFX60_011965 (MurG) [XDF77365.1]
GT30 (1): AAFX60_000690 (WaaA) [XDF77786.1]
GT32 (1): AAFX60_000695 [XDF77787.1]
GT51 (1): AAFX60_011780 (MrcB) [XDF77334.1]
GT119 (3): AAFX60_011970 (FtsW) [XDF78943.1]; AAFX60_003955 (RodA) [XDF78347.1]; AAFX60_016570 (RodA) [XDF79998.1]
GT121 (2): AAFX60_020075 [XDF79429.1]; AAFX60_001695 [XDF77952.1]
GTnc (1): AAFX60_020085 [XDF79431.1]
PL8 (1): AAFX60_019690 [XDF79366.1]
CE9 (3): AAFX60_004350 (NagA) [XDF78393.1]; AAFX60_019715 (NagA) [XDF79370.1]; AAFX60_003545 (NagA) [XDF78271.1]
CE11 (1): AAFX60_011940 (LpxC) [XDF77360.1]
AA10+CBM5 (1): AAFX60_014170 [XDF79581.1]
AA10+CBM73 (1): AAFX60_014800 (GbpA) [XDF79687.1]
CBM5 (2): AAFX60_007170 [XDF76580.1]; AAFX60_017850 [XDF79046.1]
CBM5+CBM73+GH19 (1): AAFX60_005710 [XDF78626.1]
CBM5+GH18+CBM5 (1): AAFX60_005330 [XDF78561.1]
CBM34+GH13 (1): AAFX60_011160 [XDF77243.1]
CBM48+GH13 (1): AAFX60_018260 (GlgX) [XDF79115.1]
CBM50 (3): AAFX60_011250 [XDF77257.1]; AAFX60_006675 [XDF78791.1]; AAFX60_002600 [XDF78106.1]
CBM50+CBM50+CBM50 (1): AAFX60_012595 [XDF77474.1]